L-isoleucine biosynthesis in Tardibacter chloracetimidivorans

Class: Amino-acid biosynthesis. Proteins placed by automatic annotation (unreviewed entries).

Sub-pathway: L-isoleucine from 2-oxobutanoate
Step 1 of 4: acetolactate synthase (EC 2.2.1.6). Genes: BSL82_04045 (A0A1L3ZSG8), BSL82_04040 (A0A1L3ZSI4)
  2 pyruvate + H(+) = (2S)-2-acetolactate + CO2 [RHEA:25249]
Step 2 of 4: ketol-acid reductoisomerase (NADP(+)) (EC 1.1.1.86); ketol-acid reductoisomerase [NAD(P)(+)] (EC 1.1.1.383). Genes: ilvC (BSL82_04050, A0A1L3ZSI7)
  (2R)-2,3-dihydroxy-3-methylbutanoate + NADP(+) = (2S)-2-acetolactate + NADPH + H(+) [RHEA:22068]
  (2R,3R)-2,3-dihydroxy-3-methylpentanoate + NADP(+) = (S)-2-ethyl-2-hydroxy-3-oxobutanoate + NADPH + H(+) [RHEA:13493]
Step 3 of 4: dihydroxy-acid dehydratase (EC 4.2.1.9). Genes: ilvD (BSL82_14750, A0A1L3ZXM6)
  (2R)-2,3-dihydroxy-3-methylbutanoate = 3-methyl-2-oxobutanoate + H2O [RHEA:24809]
  (2R,3R)-2,3-dihydroxy-3-methylpentanoate = (S)-3-methyl-2-oxopentanoate + H2O [RHEA:27694]
Step 3 of 4: dihydroxy-acid dehydratase (EC 4.2.1.9). Genes: ilvD (BSL82_06420, A0A1L3ZZE0)
  (2R,3R)-2,3-dihydroxy-3-methylpentanoate = (S)-3-methyl-2-oxopentanoate + H2O [RHEA:27694]
  (2R)-2,3-dihydroxy-3-methylbutanoate = 3-methyl-2-oxobutanoate + H2O [RHEA:24809]
